EMBL GEMs Desulforegula conservatrix Mb1Pa: Energy Metabolism
Organism: Desulforegula conservatrix Mb1Pa
6 reactions and 15 genes.
The model file names no subsystems; reactions are grouped by the subsystem or pathway that their identifiers have in BiGG, VMH, KEGG or MetaCyc, so a group may be only a fragment of its pathway.

1. Menaquinone:FAD oxidoreductase
   FADH2 + Menaquinone 8 => FAD + Menaquinol 8  (cytosol)
   Genes: (WP_027357918.1 and WP_027358668.1 and WP_035276661.1) or (WP_027358557.1 and WP_027358558.1 and WP_027358559.1)

2. Quinon:iron(III) oxidoreductase
   2 Fe3+ [extracellular space] + Ubiquinol [cytosol] => 2 Fe2+ [extracellular space] + 2 H+ [extracellular space] + Ubiquinone [cytosol]

3. NAD:FAD oxidoreductase
   FADH2 + 2 NAD+ + Ferredoxin (reduced form 4:2) <=> FAD + 2 NADH + Ferredoxin (oxidized form 4:2)  (cytosol)
   Genes: (WP_027357977.1 and WP_051283792.1) or (WP_027358558.1 and WP_027358559.1) or (WP_027358668.1 and WP_035276661.1)

4. NADH dehydrogenase
   3 H+ [cytosol] + NADH [cytosol] + Ubiquinone [cytosol] => NAD+ [cytosol] + 2 H+ [extracellular space] + Ubiquinol [cytosol]
   Genes: WP_027358230.1 or WP_035277265.1 or WP_035277273.1

5. Rubredoxin oxidoreductase
   NADH + 2 Rubredoxin oxidized => H+ + NAD+ + 2 Rubredoxin reduced  (cytosol)
   Genes: (WP_027357825.1 and WP_027357873.1) or (WP_027357873.1 and WP_027359756.1)

6. Rubredoxin oxygen reductase
   4 H+ + O2 + 4 Rubredoxin reduced => 2 H2O + 4 Rubredoxin oxidized  (cytosol)
   Genes: (WP_027357825.1 and WP_027357993.1) or (WP_027357993.1 and WP_027359756.1)